Oxidative phosphorylation in Hypericibacter terrae

Class: Energy metabolism. Proteins placed by automatic annotation (unreviewed entries).

Member: cytochrome-c oxidase (EC 7.1.1.9). Genes: ctaD (FRZ44_07770, A0A5J6MDJ2), FRZ44_06690 (A0A5J6MKW8), ctaD (FRZ44_47600, A0A5J6MXE5)
  4 Fe(II)-[cytochrome c] + O2 + 8 H(+)(in) = 4 Fe(III)-[cytochrome c] + 2 H2O + 4 H(+)(out) [RHEA:11436]
Other members. Genes: FRZ44_06720 (A0A5J6MDB2)
